One subsystem of AGORA2 Clostridium dakarense FF1, a genome-scale metabolic model of Clostridium dakarense FF1, version 2.01: 11 reactions and 13 genes.

1. N-Acetylneuraminate lyase, EC 4.1.3.3
   N-acetylneuraminate -> N-acetyl-D-mannosamine + Pyruvate  (cytosol)
   Genes: BN899_RS03835

2. N-Acetyl-D-Mannosamine Kinase, EC 2.7.1.60
   N-acetyl-D-mannosamine + ATP -> N-acetyl-D-mannosamine 6-phosphate(2-) + ADP + H+  (cytosol)
   Genes: BN899_RS03855 or BN899_RS11665

3. N-Acetylglucosamine-6-Phosphate Deacetylase, EC 3.5.1.25
   N-acetyl-D-glucosamine 6-phosphate(2-) + H2O -> Acetate + D-Glucosamine 6-phosphate  (cytosol)
   Genes: BN899_RS16690

4. Glucosamine-6-Phosphate Deaminase, EC 3.5.99.6
   D-Glucosamine 6-phosphate + H2O -> D-Fructose 6-phosphate + Ammonium  (cytosol)
   Genes: BN899_RS16685

5. Glutamine-Fructose-6-Phosphate Transaminase, EC 2.6.1.16
   D-Fructose 6-phosphate + L-glutamine -> D-Glucosamine 6-phosphate + L-glutamate  (cytosol)
   Genes: BN899_RS16110

6. Hexosaminidase, EC 3.2.1.52
   N,N-diacetylchitobiose + H2O <-> 2 N-acetyl-D-glucosamine  (cytosol)
   Genes: BN899_RS13480

7. UDP-N-Acetylglucosamine Diphosphorylase, EC 2.7.7.23
   N-Acetyl-D-glucosamine 1-phosphate + H+ + UTP -> Diphosphate + UDP-N-acetyl-alpha-D-glucosamine(2-)  (cytosol)
   Genes: BN899_RS17370 and BN899_RS17370

8. UDP-N-acetylglucosamine 2-epimerase, EC 5.1.3.14
   UDP-N-acetyl-alpha-D-glucosamine(2-) <-> UDP-N-acetyl-D-mannosamine  (cytosol)

9. beta-1,4-N-acetylmannosaminyltransferase, EC 2.4.1.187
   UDP-N-acetyl-D-mannosamine + Undecaprenyl diphospho N-acetyl-glucosamine <-> N-Acetyl-beta-D-mannosaminyl-1,4-N-acetyl-D- glucosaminyldiphosphoundecaprenol + H+ + UDP  (cytosol)

10. UDP-N-Acetylglucosamine 4-Epimerase, EC 5.1.3.7
   UDP-N-acetyl-alpha-D-glucosamine(2-) <-> UDP-N-acetyl-D-galactosamine(2-)  (cytosol)
   Genes: BN899_RS00100 or BN899_RS00145 or BN899_RS06240

11. UDP-N-acetylglucosamine 1-carboxyvinyltransferase (EC 2.5.1.7)
   Phosphoenolpyruvate + UDP-N-acetyl-alpha-D-glucosamine(2-) <-> phosphate + UDP-N-acetyl-3-O-(1-carboxyvinyl)-D-glucosamine  (cytosol)
   Genes: BN899_RS00785 or BN899_RS16120

Subsystem: Aminosugar metabolism